Betaine biosynthesis via choline pathway in Pseudomonas reidholzensis

Class: Amine and polyamine biosynthesis. Proteins placed by automatic annotation (unreviewed entries).

Sub-pathway: betaine from betaine aldehyde
Step 1 of 1: betaine-aldehyde dehydrogenase (EC 1.2.1.8); choline dehydrogenase (EC 1.1.99.1). Genes: betA (CCOS865_05334, A0A383S106)
  betaine aldehyde + NAD(+) + H2O = glycine betaine + NADH + 2 H(+) [RHEA:15305]
  choline + A = betaine aldehyde + AH2 [RHEA:17433]
Step 1 of 1: betaine-aldehyde dehydrogenase (EC 1.2.1.8). Genes: betB (CCOS865_05335, A0A383S2W9)
  betaine aldehyde + NAD(+) + H2O = glycine betaine + NADH + 2 H(+) [RHEA:15305]
  betaine aldehyde + NADP(+) + H2O = glycine betaine + NADPH + 2 H(+) [RHEA:30067]

Not placed at a step:
Other members. Genes: betI (CCOS865_05336, A0A383S166)
